D-alanine biosynthesis in Cystobacter fuscus DSM 2262

Class: Amino-acid biosynthesis. Proteins placed by automatic annotation (unreviewed entries).

Sub-pathway: D-alanine from L-alanine
Step 1 of 1: alanine racemase (EC 5.1.1.1). Genes: D187_005574 (S9PJH3)
  L-alanine = D-alanine [RHEA:20249]
